Organism: Vanilla planifolia
Source: MapMan bin assignment (PLAZA 5.0)

Genes assigned to this bin (1):
- HPP92_020236

MapMan bin: Protein homeostasis > ubiquitin-proteasome system > 26S proteasome > 20S core particle > beta-type components > component beta type-5
Identifier: 19.2.5.1.2.5
Parent bin: Protein homeostasis > ubiquitin-proteasome system > 26S proteasome > 20S core particle > beta-type components
